Pathway: Biosynthesis of various alkaloids - Burkholderia plantarii ATCC 43733
KEGG pathway bpla00996
Organism: Burkholderia plantarii ATCC 43733 (Prokaryotes > Bacteria > Betaproteobacteria > Burkholderia)
Genes are placed on KEGG's reference pathway by orthology. The organism may not use every step.
Class: Metabolism > Biosynthesis of other secondary metabolites

## Reactions
* Feruloyl-CoA => 4-Hydroxy-3-methoxyphenyl-beta-hydroxypropanoyl-CoA. Feruloyl-CoA + H2O <=> 4-Hydroxy-3-methoxyphenyl-beta-hydroxypropanoyl-CoA (R05772, EC 4.1.2.61). Catalysed by feruloyl-CoA hydratase/lyase: bpln_2g16800.
* 4-Hydroxy-3-methoxyphenyl-beta-hydroxypropanoyl-CoA <=> 4-Hydroxy-3-methoxy-benzaldehyde + Acetyl-CoA (R05773, EC 4.1.2.61). Catalysed by feruloyl-CoA hydratase/lyase: bpln_2g16800.
